Organism: Gallus gallus

Receptors in cell-cell communication lists:
GPR83: listed by ConnectomeDB2025; inferred from the human pair; PMID 17240481
NPFFR2: listed by ConnectomeDB2025; inferred from the human pair; PMID 11325787
NPY1R: listed by ConnectomeDB2025; inferred from the human pair; PMID 15966750, 35165283
NPY2R (Neuropeptide Y receptor type 2): listed by ConnectomeDB2025; inferred from the human pair; PMID 15966750, 7559383, 7592910, 8632753
NPY4R: listed by ConnectomeDB2025; inferred from the human pair; PMID 15966750, 7592911
NPY5R: listed by ConnectomeDB2025; inferred from the human pair; PMID 15966750, 8824284
PRLHR: listed by ConnectomeDB2025; inferred from the human pair; PMID 15885496

Ligand: NPY
Protein name: Pro-neuropeptide Y